Organism: Manihot esculenta
Source: MapMan bin assignment (MapMan store resource 540)

Genes assigned to this bin (4):
- LOC110612906 (aquaporin TIP3-1)
- LOC110625620 (aquaporin AQPAn.G)
- LOC110625623 (probable aquaporin TIP3-1)
- LOC110625984 (probable aquaporin TIP4-3)

MapMan bin: Solute transport > channels > MIP family > X-intrinsic protein (XIP)
Identifier: 24.3.1.5
Parent bin: Solute transport > channels > MIP family
